DUMP biosynthesis in Microbacterium laevaniformans

Class: Pyrimidine metabolism. Proteins placed by automatic annotation (unreviewed entries).

Sub-pathway: dUMP from dCTP
Step 1 of 1: dCTP deaminase (dUMP-forming) (EC 3.5.4.30). Genes: dcd_1 (Mlaev_00015, A0A150HIQ5)
  dCTP + 2 H2O = dUMP + NH4(+) + diphosphate [RHEA:19205]

Sub-pathway: dUMP from dCTP (dUTP route)
Step 2 of 2: dUTP diphosphatase (EC 3.6.1.23). Genes: dut (Mlaev_01824, A0A150HE81)
  dUTP + H2O = dUMP + diphosphate + H(+) [RHEA:10248]
